Prkd3
Organism: Rattus norvegicus (translated from human by orthology)
Evidence: text mining, prediction, high-throughput screens or automatic expansion of pathway diagrams; not curated as such by hand
Identifier: D4A229

Text-mined or predicted regulation:
A6HDD5 induces transcription of Prkd3 [ExTRI; PMID 21971046]
Gata4 (Transcription factor GATA-4) induces transcription of Prkd3 [ExTRI; PMID 21971046]
Rela induces transcription of Prkd3 [ExTRI; PMID 22797919]
Transcription factors without a cited paper, each regulates transcription of Prkd3: A6IHU9, Egr1, Mitf [PAZAR, DoRothEA confidence D]; Ets1 [ARACNe-GTEx, PAZAR, DoRothEA confidence D]